# Terpenoid backbone biosynthesis - Natrinema longum
KEGG pathway hlo00900
Organism: Natrinema longum (Prokaryotes > Archaea > Methanobacteriota > Natrinema)
Genes are placed on KEGG's reference pathway by orthology. The organism may not use every step.
Class: Metabolism > Metabolism of terpenoids and polyketides

## C5 isoprenoid biosynthesis, mevalonate pathway, archaea (module M00849, complete in this genome)
(1) Acetyl-CoA <=> Acetoacetyl-CoA. 2 Acetyl-CoA <=> CoA + Acetoacetyl-CoA (R00238, EC 2.3.1.9). Catalysed by acetyl-CoA C-acetyltransferase: J0X27_01535, J0X27_02760, J0X27_17050.
(2) Acetoacetyl-CoA + Acetyl-CoA => (S)-3-Hydroxy-3-methylglutaryl-CoA. (S)-3-Hydroxy-3-methylglutaryl-CoA + CoA <=> Acetyl-CoA + H2O + Acetoacetyl-CoA (R01978, EC 2.3.3.10). Catalysed by hydroxymethylglutaryl-CoA synthase: J0X27_00120, J0X27_01540.
(3) (S)-3-Hydroxy-3-methylglutaryl-CoA => (R)-Mevalonate. (R)-Mevalonate + CoA + 2 NADP+ <=> (S)-3-Hydroxy-3-methylglutaryl-CoA + 2 NADPH + 2 H+ (R02082, EC 1.1.1.34). Catalysed by hydroxymethylglutaryl-CoA reductase (NADPH): hmgA (J0X27_15550).
(4) (R)-Mevalonate => (R)-5-Phosphomevalonate. ATP + (R)-Mevalonate <=> ADP + (R)-5-Phosphomevalonate (R02245, EC 2.7.1.36). Catalysed by mevalonate kinase: mvk (J0X27_14640).
(5) (R)-5-Phosphomevalonate => trans-Anhydromevalonate 5-phosphate. Reaction R12894. No gene is listed for this step.
(6) trans-Anhydromevalonate 5-phosphate => Isopentenyl phosphate. Reaction R12895. No gene is listed for this step.
* Alternative to steps 5-6: (R)-5-Phosphomevalonate => Isopentenyl phosphate. (R)-5-Phosphomevalonate + ATP <=> Isopentenyl phosphate + ADP + Orthophosphate + CO2 (R10561, EC 4.1.1.99). Catalysed by phosphomevalonate decarboxylase: J0X27_03355.
(7) From the product of step 3: (R)-Mevalonate => (R)-Mevalonate 3-phosphate. Reaction R10779. No gene is listed for this step.
(8) (R)-Mevalonate 3-phosphate => (R)-Mevalonate 3,5-bisphosphate. Reaction R10780. No gene is listed for this step.
(9) (R)-Mevalonate 3,5-bisphosphate => Isopentenyl phosphate. Reaction R10781. No gene is listed for this step.
(10) Isopentenyl phosphate => Isopentenyl diphosphate. ATP + Isopentenyl phosphate <=> ADP + Isopentenyl diphosphate (R10093, EC 2.7.4.26). Catalysed by isopentenyl phosphate kinase: J0X27_14645.
(11) Isopentenyl diphosphate <=> Dimethylallyl diphosphate (R01123, EC 5.3.3.2). Catalysed by isopentenyl-diphosphate Delta-isomerase: J0X27_06610, J0X27_09155.

## C10-C20 isoprenoid biosynthesis, bacteria (module M00364, complete in this genome)
(1) Dimethylallyl diphosphate + Isopentenyl diphosphate => Geranyl diphosphate. Dimethylallyl diphosphate + Isopentenyl diphosphate <=> Diphosphate + Geranyl diphosphate (R01658, EC 2.5.1.1). Catalysed by geranylgeranyl diphosphate synthase, type I: J0X27_03330, J0X27_06500, J0X27_14685.
(2) Geranyl diphosphate + Isopentenyl diphosphate => trans,trans-Farnesyl diphosphate. Geranyl diphosphate + Isopentenyl diphosphate <=> Diphosphate + trans,trans-Farnesyl diphosphate (R02003, EC 2.5.1.10). Catalysed by geranylgeranyl diphosphate synthase, type I: J0X27_03330, J0X27_06500, J0X27_14685.
(3) trans,trans-Farnesyl diphosphate + Isopentenyl diphosphate => Geranylgeranyl diphosphate. trans,trans-Farnesyl diphosphate + Isopentenyl diphosphate <=> Diphosphate + Geranylgeranyl diphosphate (R02061, EC 2.5.1.29). Catalysed by geranylgeranyl diphosphate synthase, type I: J0X27_03330, J0X27_06500, J0X27_14685.

## Further reactions
* trans,trans-Farnesyl diphosphate => di-trans,poly-cis-Undecaprenyl diphosphate. trans,trans-Farnesyl diphosphate + 8 Isopentenyl diphosphate <=> di-trans,poly-cis-Undecaprenyl diphosphate + 8 Diphosphate (R06447, EC 2.5.1.31). Catalysed by undecaprenyl diphosphate synthase: J0X27_13260.
* Geranylgeranyl diphosphate => tritrans,heptacis-Undecaprenyl diphosphate. Geranylgeranyl diphosphate + 7 Isopentenyl diphosphate <=> 7 Diphosphate + tritrans,heptacis-Undecaprenyl diphosphate (R09730, EC 2.5.1.89). Catalysed by tritrans,polycis-undecaprenyl-diphosphate synthase [geranylgeranyl-diphosphate specific]: uppS (J0X27_13255).

## Modules complete in this genome
* C10-C20 isoprenoid biosynthesis, bacteria (M00364)
* C10-C20 isoprenoid biosynthesis, archaea (M00365)
* C5 isoprenoid biosynthesis, mevalonate pathway, archaea (M00849)
